Organism: Trifolium pratense
Source: MapMan bin assignment (PLAZA 5.0)

Genes assigned to this bin (3):
- TPR.G23352
- TPR.G33631
- TPR.G14793

MapMan bin: Protein biosynthesis > ribosome biogenesis > large ribosomal subunit (LSU) > LSU proteome > component RPL40
Identifier: 17.1.2.1.43
Parent bin: Protein biosynthesis > ribosome biogenesis > large ribosomal subunit (LSU) > LSU proteome
